Polypeptide chain elongation in Cohnella candida

Class: Protein biosynthesis. Proteins placed by automatic annotation (unreviewed entries).

Other members. Genes: efp (EAV92_09865, A0A3G3JYC5)
